Type IV secretion system in Mycetocola zhujimingii CGMCC 1.16372

Genome GCF_003065425.1 (Actinomycetota); 1 of 18 orthologous groups present.

- VirD4, Type IV secretion/DNA transfer system ATPase VirD4/TraG/TraD (COG3505): C3E77_RS15140 (WP_108393458.1, 597 aa)
Not found in this genome: VirB1 (COG6031), VirB2 (COG3838), VirB3 (COG3702), VirB4 (COG3451), VirB5 (COG6032), VirB6 (COG3704), VirB7 (COG6033), VirB8 (COG3736), VirB9 (COG3504), VirB10 (COG2948), VirB11 (COG0630), VirD2 (COG3843), VirJ (COG3946), TraF (COG4959), TrbD (COG5268), TrbF (COG3701), TrbL (COG3846)
